Organism: Salana multivorans. Proteins placed by automatic annotation (unreviewed entries).

Member: enoyl-[acyl-carrier-protein] reductase (NADH) (EC 1.3.1.9). Genes: EDD28_2748 (A0A3N2D0P7)
  a 2,3-saturated acyl-[ACP] + NAD(+) = a (2E)-enoyl-[ACP] + NADH + H(+) [RHEA:10240]

Pathway: mycolic acid biosynthesis (lipid metabolism) in Salana multivorans.
